One subsystem of AGORA2 Streptococcus pyogenes MGAS9429, a genome-scale metabolic model of Streptococcus pyogenes MGAS9429, version 2.01: 13 reactions and 11 genes.

- ATP + NAD+ -> ADP + H+ + NADP+ in the cytosol. NAD Kinase (EC 2.7.1.23), encoded by g.1107.peg.1569.
- dTTP + NAD+ -> dTDP + H+ + NADP+ in the cytosol. NAD kinase (dTTP) (EC 2.7.1.23), encoded by g.1107.peg.1569.
- ATP + H+ + NMN -> NAD+ + Diphosphate in the cytosol. nicotinamide-nucleotide adenylyltransferase (EC 2.7.7.1, 2.7.7.18), encoded by g.1107.peg.1762.
- ADP + H+ + NMN -> ATP + N-Ribosylnicotinamide in the cytosol. NMN phosphatase (EC 3.1.3.2), encoded by g.1107.peg.957.
- phosphate + N-Ribosylnicotinamide <-> H+ + Nicotinamide + alpha-D-Ribose 1-phosphate in the cytosol. Purine-Nucleoside Phosphorylase (EC 2.4.2.-, 2.4.2.1), encoded by (g.1107.peg.1089 or g.1107.peg.1199) or g.1107.peg.1089.
- H2O + Nicotinamide -> Nicotinate + Ammonium in the cytosol. nicotinamidase (EC 3.5.1.19), encoded by g.1107.peg.233.
- H+ + Nicotinate + 5-Phospho-alpha-D-ribose 1-diphosphate -> Nicotinate D-ribonucleotide + Diphosphate in the cytosol. NAPRTase (EC 2.4.2.11), encoded by g.1107.peg.627.
- ATP + H+ + Nicotinate D-ribonucleotide -> Deamino-NAD+ + Diphosphate in the cytosol. Nicotinate-Nucleotide Adenylyltransferase (EC 2.7.7.1, 2.7.7.18), encoded by 370551.3.peg.262.
- ATP + Deamino-NAD+ + Ammonium -> AMP + H+ + NAD+ + Diphosphate in the cytosol. NAD synthase (nh3) (EC 6.3.1.5, 6.3.5.1), encoded by 370551.3.peg.1352.
- 5,6-Dimethylbenzimidazole + Nicotinate D-ribonucleotide -> N1-(5-Phospho-alpha-D-ribosyl)-5,6-dimethylbenzimidazole + H+ + Nicotinate in the cytosol. Nicotinate-nucleotide dimethylbenzimidazole phosphoribosyltransferase (EC 2.4.2.21), no gene assigned.
- H+ + Nicotinate + alpha-D-Ribose 1-phosphate <-> Nicotinate D-ribonucleoside + phosphate in the cytosol. nucleotide phosphatase (EC 2.4.2.1), encoded by g.1107.peg.1199 or g.1107.peg.1089.
- H2O + Nicotinate D-ribonucleotide -> Nicotinate D-ribonucleoside + phosphate in the cytosol. Nicotinate D-Ribonucleotide Phosphohydrolase (EC 3.1.3.-, 3.1.3.5), encoded by g.1107.peg.1888.
- 2 H+ + 5-Phospho-alpha-D-ribose 1-diphosphate + quinolinate(2-) -> CO2 + Nicotinate D-ribonucleotide + Diphosphate in the cytosol. Nicotinate-Nucleotide Diphosphorylase (Carboxylating) (EC 2.4.2.19), encoded by 370551.3.peg.172.

Genes: g.1107.peg.1569, 370551.3.peg.1352, g.1107.peg.627, g.1107.peg.1762, g.1107.peg.957, g.1107.peg.233, 370551.3.peg.262, 370551.3.peg.172, g.1107.peg.1199, g.1107.peg.1089, g.1107.peg.1888

Subsystem: NAD metabolism